A KEGG organism pathway
Organism: Billgrantia diversa (Prokaryotes > Bacteria > other Gammaproteobacteria > Billgrantia)
Genes are placed on KEGG's reference pathway by orthology. The organism may not use every step.

Genes:
* HNO52_04280: Ku protein [K10979]
* HNO52_04285: Ku protein [K10979]
* ligD (HNO52_04295): (GenBank) DNA ligase D [K01971; EC 6.5.1.1]

The pathway described above: Non-homologous end-joining - Billgrantia diversa
KEGG pathway hamc03450
Class: Genetic Information Processing > Replication and repair

Nonhomologous end joining (NHEJ) eliminates DNA double-strand breaks (DSBs) by direct ligation. NHEJ involves binding of the KU heterodimer to double-stranded DNA ends, recruitment of DNA-PKcs (MRX complex in yeast), processing of ends, and recruitment of the DNA ligase IV (LIG4)-XRCC4 complex, which brings about ligation. A recent study shows that bacteria accomplish NHEJ using just two proteins (Ku and DNA ligase), whereas eukaryotes require many factors. NHEJ repairs DSBs at all stages of the cell cycle, bringing about the ligation of two DNA DSBs without the need for sequence homology, and so is error-prone.
